One subsystem of SRR22360836_bin.4 (ParkinsonLab/Chicken_microbiome), a genome-scale metabolic model of Massilicoli timonensis: 3 reactions and 1 gene.
The model file names no subsystems; reactions are grouped by the subsystem or pathway that their identifiers have in BiGG, VMH, KEGG or MetaCyc, so a group may be only a fragment of its pathway.

1. ATP:choline phosphotransferase, EC 2.7.1.32
   ATP + Choline => H+ + ADP + Phosphocholine  (cytosol)
   Genes: k141_56056_981_2561

2. CTP:choline-phosphate cytidylyltransferase, EC 2.7.7.15
   CTP + Phosphocholine <=> PPi + CDPcholine  (cytosol)
   Genes: k141_56056_981_2561

3. CTP:choline-phosphate cytidylyltransferase, EC 2.7.7.15
   CTP + 2-Trimethylaminoethylphosphonate <=> PPi + CMP-2-trimethylaminoethylphosphonate  (cytosol)
   Genes: k141_56056_981_2561

Subsystem: phosphatidylcholine biosynthesis I